CTP biosynthesis via salvage pathway in Staphylococcus rostri

Class: Pyrimidine metabolism. Proteins placed by automatic annotation (unreviewed entries).

Sub-pathway: CTP from cytidine
Step 1 of 3: uridine/cytidine kinase (EC 2.7.1.48). Genes: udk (CD122_10405, A0A2K3YHV3)
  cytidine + ATP = CMP + ADP + H(+) [RHEA:24674]
  uridine + ATP = UMP + ADP + H(+) [RHEA:16825]
